Organism: Ceraceosorus bombacis. Proteins placed by automatic annotation (unreviewed entries).

Sub-pathway: N(2)-acetyl-L-ornithine from L-glutamate
Step 1 of 4: amino-acid N-acetyltransferase (EC 2.3.1.1). Genes: A0A0P1BQT1
  L-glutamate + acetyl-CoA = N-acetyl-L-glutamate + CoA + H(+) [RHEA:24292]
Step 1 of 4: amino-acid N-acetyltransferase (EC 2.3.1.1); glutamate N-acetyltransferase (EC 2.3.1.35). Genes: A0A0P1BAM5
  L-glutamate + acetyl-CoA = N-acetyl-L-glutamate + CoA + H(+) [RHEA:24292]
  N(2)-acetyl-L-ornithine + L-glutamate = N-acetyl-L-glutamate + L-ornithine [RHEA:15349]

Not placed at a step:
Other members. Genes: A0A0P1BCC8, A0A0P1BDL5

Pathway: L-arginine biosynthesis (amino-acid biosynthesis) in Ceraceosorus bombacis.
